Nitrate reduction (assimilation) in Actinacidiphila rubida

Class: Nitrogen metabolism. Proteins placed by automatic annotation (unreviewed entries).

Member: assimilatory sulfite reductase (ferredoxin) (EC 1.8.7.1). Genes: SAMN05216267_1003185 (A0A1H8FAF3)
  hydrogen sulfide + 6 oxidized [2Fe-2S]-[ferredoxin] + 3 H2O = sulfite + 6 reduced [2Fe-2S]-[ferredoxin] + 7 H(+) [RHEA:23132]
